avenacin biosynthesis, initial reactions

Organism: Oryza rufipogon
Source: OrufipogonCyc enzyme list, placed on PMN pathways by enzyme name (computationally predicted pathway/genome database)

Reactions in order:
1. (3S)-2,3-epoxy-2,3-dihydrosqualene => β-amyrin (EC 5.4.99.39; RXN-7570)
   no enzyme is linked to this step in the database
2. (3S)-2,3-epoxy-2,3-dihydrosqualene => cycloartenol (EC 5.4.99.8; CYCLOARTENOL-SYNTHASE-RXN)
   enzyme: cycloartenol synthase, encoded by ORUFI08G07310, ORUFI02G03190, ORUFI02G03210

Genes (3): ORUFI08G07310, ORUFI02G03190, ORUFI02G03210

Identifier: PWY-6115
Pathway class: Triterpenoid Biosynthesis
Linked pathways: cycloartenol -> phytosterol biosynthesis (plants); (3S)-2,3-epoxy-2,3-dihydrosqualene -> epoxysqualene biosynthesis
Evidence in the reference record: computational

Summary (from the reference record of this pathway):
avenacin is a antifungal saponins in which the aglycones are β-amyrin-derived pentacyclic triterpenoids esterified with either N-methylanthranilic acid or benzoic acid, and the sugar unit is a branched trisaccharide. They are found exclusively in Avena oat roots and have been implicated in the resistance of Avena seedlings to the fungal soil pathogen Gaeumannomyces graminis var. tritici, the causal agent of `take-all' disease of wheat and barley. The pentacyclic triterpenoid part of the avenacins, in common with the tetracyclic triterpenoid ring system of the phytosterols and their conjugates, is formed from mevalonic acid by way of isopentenyl diphosphate, farnesyl diphosphate and 2,3-oxidosqualene. The avenacin and phytosterol pathways then diverge with the cyclization of (3S)-2,3-epoxy-2,3-dihydrosqualene to form the β-amyrin needed for avenacin biosynthesis and the cycloartenol needed for phytosterol biosynthesis. The formation of avenacin from β-amyrin requires: (i) extensive oxyfunctionalization of the pentacyclic triterpenoid nucleus of b- amyrin, (ii) esterification of the partly or fully functionalized β-amyrin nucleus with either N-methylanthranilic acid, avenacin A-1 and B-1 or benzoic acid avenacin A-2 and B-2 [PMID 10872206].
